# Solute transport > carrier-mediated transport > APC superfamily > borate transporter (BOR)

Organism: Aegilops tauschii
Source: MapMan bin assignment (PLAZA 5.0)

Genes assigned to this bin (5):
AET1Gv20290300, AET3Gv20275000, AET4Gv20777600, AET5Gv20233600, AET7Gv21328200

Identifier: 24.2.3.6
Parent bin: Solute transport > carrier-mediated transport > APC superfamily
